MapMan bin: RNA processing > RNA homeostasis > Exon Junction complex (EJC) > core components > component Y14
Species: Physcomitrium patens
Database: MapMan bin assignment (MapMan store resource 542)
Identifier: 16.4.5.1.3
Parent bin: RNA processing > RNA homeostasis > Exon Junction complex (EJC) > core components

Genes assigned to this bin (2):
- pp3c11_21740v3.1
- pp3c7_3000v3.1
